A KEGG organism pathway
Organism: Streptomyces gilvosporeus (Prokaryotes > Bacteria > Actinomycetota > Streptomyces)
Projected from a reference pathway through KEGG orthologs, so not all of it need apply to this organism.

[Reactions]
* Succinate + Quinone => Fumarate + Hydroquinone. Quinone + Succinate <=> Hydroquinone + Fumarate (R02164, EC 1.3.5.1). Catalysed by succinate dehydrogenase flavoprotein subunit: B1H19_25435, sdhA (B1H19_12130), B1H19_26360; succinate dehydrogenase iron-sulfur subunit: B1H19_25430, B1H19_12135, B1H19_26355; succinate dehydrogenase cytochrome b subunit: B1H19_25445, B1H19_12125; succinate dehydrogenase membrane anchor subunit: B1H19_25440.
* Ubiquinone + NADH + H+ => Ubiquinol + NAD+. Ubiquinone + NADH + H+ + 4 H+ <=> Ubiquinol + NAD+ + 4 H+ (R11945, EC 7.1.1.2). Catalysed by NADH-quinone oxidoreductase subunit A: B1H19_18780, B1H19_19230; NADH-quinone oxidoreductase subunit B: B1H19_19225, B1H19_18775; NADH-quinone oxidoreductase subunit C: B1H19_19220, B1H19_18770; NADH-quinone oxidoreductase subunit D: B1H19_19215, B1H19_23510; NADH-quinone oxidoreductase subunit E: B1H19_19210; NADH-quinone oxidoreductase subunit F: B1H19_19205; NADH-quinone oxidoreductase subunit G: B1H19_19200; NADH-quinone oxidoreductase subunit H: B1H19_19195, B1H19_18765; NADH-quinone oxidoreductase subunit I: B1H19_19190, B1H19_18760; NADH-quinone oxidoreductase subunit J: B1H19_19185, B1H19_18755; NADH-quinone oxidoreductase subunit K: B1H19_18750, B1H19_19180; NADH-quinone oxidoreductase subunit L: B1H19_19175, B1H19_18745; NADH-quinone oxidoreductase subunit M: B1H19_19170, B1H19_18740; NADH-quinone oxidoreductase subunit N: B1H19_19165, B1H19_18735.

[Other genes on the map]
* B1H19_19785: FAD-dependent oxidoreductase [K03885; EC 1.6.5.9]
* B1H19_17095: NADH dehydrogenase FAD-containing subunit [K03885; EC 1.6.5.9]
* B1H19_12640: ubiquinol-cytochrome C reductase [K03890; EC 7.1.1.8]
* B1H19_35750: ubiquinol-cytochrome c reductase cytochrome b subunit [K03891; EC 7.1.1.8]
* B1H19_12635: ubiquinol-cytochrome c reductase cytochrome b subunit [K03891; EC 7.1.1.8]
* B1H19_12645: cystathionine beta-lyase [K03889; EC 7.1.1.8]
* B1H19_11605: protoheme IX farnesyltransferase [K02257; EC 2.5.1.141]
* B1H19_12665: cytochrome C oxidase subunit IV [K27109; EC 7.1.1.9]
* B1H19_12650: cytochrome B [K02276; EC 7.1.1.9]
* B1H19_13505: cytochrome c oxidase subunit I [K02274; EC 7.1.1.9]
* B1H19_35760: cytochrome c oxidase subunit I [K02274; EC 7.1.1.9]
* B1H19_12670: cytochrome c oxidase subunit I [K02274; EC 7.1.1.9]
* B1H19_12675: cytochrome c oxidase subunit II [K02275; EC 7.1.1.9]
* B1H19_11590: cytochrome B [K02259; EC 1.17.99.9]
* B1H19_21725: cytochrome ubiquinol oxidase subunit I [K00425; EC 7.1.1.7]
* B1H19_21730: cytochrome d ubiquinol oxidase subunit II [K00426; EC 7.1.1.7]
* B1H19_27525: F0F1 ATP synthase subunit alpha [K02111; EC 7.1.2.2, 7.2.2.1]
* B1H19_27535: F0F1 ATP synthase subunit beta [K02112; EC 7.1.2.2, 7.2.2.1]
* B1H19_27530: F0F1 ATP synthase subunit gamma [K02115]
* B1H19_27520: F0F1 ATP synthase subunit delta [K02113]
* B1H19_27540: ATP synthase F1 subunit epsilon [K02114]
* B1H19_27505: ATP synthase F0 subunit A [K02108]
* B1H19_27515: F0F1 ATP synthase subunit B [K02109]
* B1H19_27510: ATP synthase F0 subunit C [K02110]
* B1H19_03675: ATPase [K02117; EC 7.1.2.2, 7.2.2.1]
* B1H19_03680: V-type ATP synthase subunit B [K02118]
* B1H19_03655: ATPase [K02123]
* B1H19_03660: ATPase [K02124]
* B1H19_23410: inorganic pyrophosphatase [K01507; EC 3.6.1.1]
* B1H19_24210: RNA degradosome polyphosphate kinase [K00937; EC 2.7.4.1]
* B1H19_06495: polyphosphate kinase 2 [K22468; EC 2.7.4.34]

Name of this pathway: Oxidative phosphorylation - Streptomyces gilvosporeus
KEGG pathway sgv00190
Class: Metabolism > Energy metabolism

[Modules complete in this genome]
* NADH:quinone oxidoreductase, prokaryotes (M00144)
* Succinate dehydrogenase, prokaryotes (M00149)
* Cytochrome bc1 complex respiratory unit (M00151)
* Cytochrome c oxidase, prokaryotes (M00155)
* F-type ATPase, prokaryotes and chloroplasts (M00157)
